One subsystem of EMBL GEMs Prochlorococcus marinus str MIT 9211 MIT9211, a genome-scale metabolic model of Prochlorococcus marinus str MIT 9211 MIT9211: 3 reactions and 3 genes.
The model file names no subsystems; reactions are grouped by the subsystem or pathway that their identifiers have in BiGG, VMH, KEGG or MetaCyc, so a group may be only a fragment of its pathway.

reaction | equation | compartment | EC | gene rule | PMID
Oxygen Independent coproporphyrinogen-III oxidase | 2 S-Adenosyl-L-methionine + Coproporphyrinogen III + 2 NADPH + 2 Ferredoxin (oxidized form 4:2) → 2 CO2 + 2 5'-Deoxyadenosine + 2 H+ + 2 L-Methionine + 2 NADP+ + Protoporphyrinogen IX + 2 Ferredoxin (reduced form 4:2) | cytosol | - | WP_012195911.1 | -
5,10-methylenetetrahydrofolate reductase (FADH2) | FADH2 + H+ + 5,10-Methylenetetrahydrofolate → 5-Methyltetrahydrofolate + FAD | cytosol | 1.7.99.5 | WP_049750880.1 | -
Phosphopantothenate-cysteine ligase | D-4'-Phosphopantothenate + CTP + L-Cysteine → N-((R)-4-Phosphopantothenoyl)-L-cysteine + CDP + H+ + Phosphate | cytosol | 6.3.2.5 | WP_012194807.1 | -

Subsystem: Vitamins and Cofactor Biosynthesis